Organism: Cerasibacillus terrae. Proteins placed by automatic annotation (unreviewed entries).

Sub-pathway: propanoate from L-threonine
Step 1 of 4: threonine ammonia-lyase (EC 4.3.1.19). Genes: ilvA (FHP05_09260, A0A5C8NS27)
  L-threonine = 2-oxobutanoate + NH4(+) [RHEA:22108]

Pathway: L-threonine degradation via propanoate pathway (amino-acid degradation) in Cerasibacillus terrae.
